Glycolysis / Gluconeogenesis in Campylobacter cuniculorum DSM 23162 LMG 24588
Subsystem of EMBL GEMs Campylobacter cuniculorum DSM 23162 LMG 24588, a genome-scale metabolic model of Campylobacter cuniculorum DSM 23162 LMG 24588. It holds 13 reactions and 13 genes.
The model file names no subsystems; reactions are grouped by the subsystem or pathway that their identifiers have in BiGG, VMH, KEGG or MetaCyc, so a group may be only a fragment of its pathway.

1. Alcohol dehydrogenase (ethanol, NADP), EC 1.1.1.1, 1.1.1.184, 1.1.1.2
   Ethanol + Nicotinamide adenine dinucleotide phosphate ⇌ Acetaldehyde + H+ + Nicotinamide adenine dinucleotide phosphate - reduced  (cytosol)
   Genes: WP_035175574.1 or WP_051521675.1

2. Enolase, EC 4.2.1.11
   D-Glycerate 2-phosphate ⇌ H2O + Phosphoenolpyruvate  (cytosol)
   Genes: WP_027305046.1

3. Pyruvate kinase, EC 2.7.1.40
   ADP + H+ + Phosphoenolpyruvate → ATP + Pyruvate  (cytosol)
   Genes: WP_027305109.1

4. Fructose-bisphosphate aldolase, EC 4.1.2.13
   D-Fructose 1,6-bisphosphate ⇌ Dihydroxyacetone phosphate + Glyceraldehyde 3-phosphate  (cytosol)
   Genes: WP_027306307.1

5. Triose-phosphate isomerase, EC 5.3.1.1
   Dihydroxyacetone phosphate ⇌ Glyceraldehyde 3-phosphate  (cytosol)
   Genes: WP_027306364.1

6. Glyceraldehyde-3-phosphate dehydrogenase, EC 1.2.1.59
   Glyceraldehyde 3-phosphate + Nicotinamide adenine dinucleotide + Phosphate ⇌ 3-Phospho-D-glyceroyl phosphate + H+ + Nicotinamide adenine dinucleotide - reduced  (cytosol)
   Genes: WP_027306362.1

7. Glyceraldehyde-3-phosphate dehydrogenase (NAD(P)+) (phosphorylating), EC 1.2.1.59
   3-Phospho-D-glyceroyl phosphate + H+ + Nicotinamide adenine dinucleotide phosphate - reduced → Glyceraldehyde 3-phosphate + Nicotinamide adenine dinucleotide phosphate + Phosphate  (cytosol)
   Genes: WP_027306362.1

8. Phosphoglycerate kinase, EC 2.7.2.3
   3-Phospho-D-glycerate + ATP ⇌ 3-Phospho-D-glyceroyl phosphate + ADP  (cytosol)
   Genes: WP_027306363.1

9. Fructose-bisphosphatase, EC 3.1.3.11
   D-Fructose 1,6-bisphosphate + H2O → D-Fructose 6-phosphate + Phosphate  (cytosol)
   Genes: WP_027305436.1

10. Glucose 6 phosphate isomerase, EC 5.3.1.9
   Beta D glucose 6 phosphate ⇌ D-Fructose 6-phosphate  (cytosol)

11. Glucose-6-phosphate isomerase, EC 5.3.1.9
   D-Glucose 6-phosphate ⇌ D-Fructose 6-phosphate  (cytosol)
   Genes: WP_027304955.1 or WP_027306500.1

12. Hexokinase (D-glucose:ATP), EC 2.7.1.2
   ATP + D-Glucose → ADP + D-Glucose 6-phosphate + H+  (cytosol)
   Genes: WP_027306501.1

13. Phosphoglycerate mutase, EC 5.4.2.12
   D-Glycerate 2-phosphate ⇌ 3-Phospho-D-glycerate  (cytosol)
   Genes: WP_027306539.1

Genes: WP_035175574.1, WP_051521675.1, WP_027305046.1, WP_027306307.1, WP_027305436.1, WP_027306362.1, WP_027306501.1, WP_027304955.1, WP_027306500.1, WP_027306363.1, WP_027306539.1, WP_027305109.1, WP_027306364.1